Organism: Rhizobium rhizogenes K84. Proteins placed by automatic annotation (unreviewed entries).

Sub-pathway: N(2)-acetyl-L-ornithine from L-glutamate
Step 1 of 4: amino-acid N-acetyltransferase (EC 2.3.1.1); glutamate N-acetyltransferase (EC 2.3.1.35). Genes: argJ (Arad_4154, B9JB88)
  L-glutamate + acetyl-CoA = N-acetyl-L-glutamate + CoA + H(+) [RHEA:24292]
  N(2)-acetyl-L-ornithine + L-glutamate = N-acetyl-L-glutamate + L-ornithine [RHEA:15349]
Step 4 of 4: acetylornithine transaminase (EC 2.6.1.11). Genes: argD (Arad_0775, B9J8K3)
  N(2)-acetyl-L-ornithine + 2-oxoglutarate = N-acetyl-L-glutamate 5-semialdehyde + L-glutamate [RHEA:18049]

Sub-pathway: carbamoyl phosphate from bicarbonate
Step 1 of 1: carbamoyl-phosphate synthase (glutamine-hydrolyzing) (EC 6.3.5.5). Genes: carA (Arad_3127, B9J745)
  hydrogencarbonate + L-glutamine + 2 ATP + H2O = carbamoyl phosphate + L-glutamate + 2 ADP + phosphate + 2 H(+) [RHEA:18633]
  L-glutamine + H2O = L-glutamate + NH4(+) [RHEA:15889]
Step 1 of 1: carbamoyl-phosphate synthase (glutamine-hydrolyzing) (EC 6.3.5.5); carbamoyl-phosphate synthase (ammonia) (EC 6.3.4.16). Genes: carB (Arad_3135, B9J752)
  hydrogencarbonate + L-glutamine + 2 ATP + H2O = carbamoyl phosphate + L-glutamate + 2 ADP + phosphate + 2 H(+) [RHEA:18633]
  hydrogencarbonate + NH4(+) + 2 ATP = carbamoyl phosphate + 2 ADP + phosphate + 2 H(+) [RHEA:18029]

Sub-pathway: L-arginine from L-ornithine and carbamoyl phosphate
Step 2 of 3: argininosuccinate synthase (EC 6.3.4.5). Genes: argG2 (Arad_1099, B9JA15), argG (Arad_4374, B9JCI5)
  L-citrulline + L-aspartate + ATP = 2-(N(omega)-L-arginino)succinate + AMP + diphosphate + H(+) [RHEA:10932]
Step 3 of 3: argininosuccinate lyase (EC 4.3.2.1). Genes: argH (Arad_4197, B9JBQ5)
  2-(N(omega)-L-arginino)succinate = fumarate + L-arginine [RHEA:24020]

Pathway: L-arginine biosynthesis (amino-acid biosynthesis) in Rhizobium rhizogenes K84.
